MapMan bin: Photosynthesis > calvin cycle > phosphoglycerate kinase
Species: Triticum turgidum
Database: MapMan bin assignment (PLAZA 5.0)
Identifier: 1.2.2
Parent bin: Photosynthesis > calvin cycle

Genes assigned to this bin (1):
- TRITD1Bv1G176370
